Lipoprotein biosynthesis (diacylglyceryl transfer) in Tianweitania populi

Class: Protein modification. Proteins placed by automatic annotation (unreviewed entries).

Member: phosphatidylglycerol--prolipoprotein diacylglyceryl transferase (EC 2.5.1.145). Genes: lgt (GCM10016234_15170, A0A8J3DPG7)
  L-cysteinyl-[prolipoprotein] + a 1,2-diacyl-sn-glycero-3-phospho-(1'-sn-glycerol) = an S-1,2-diacyl-sn-glyceryl-L-cysteinyl-[prolipoprotein] + sn-glycerol 1-phosphate + H(+) [RHEA:56712]
